Organism: Pyrinomonas methylaliphatogenes. Proteins placed by automatic annotation (unreviewed entries).

Sub-pathway: L-kynurenine from L-tryptophan
Step 1 of 2: tryptophan 2,3-dioxygenase (EC 1.13.11.11). Genes: kynA (PYK22_03008, A0A0B6X0T1)
  L-tryptophan + O2 = N-formyl-L-kynurenine [RHEA:24536]

Pathway: L-tryptophan degradation via kynurenine pathway (amino-acid degradation) in Pyrinomonas methylaliphatogenes.
